L-serine biosynthesis in Zygosaccharomyces mellis

Class: Amino-acid biosynthesis. Proteins placed by automatic annotation (unreviewed entries).

Sub-pathway: L-serine from 3-phospho-D-glycerate
Step 1 of 3: phosphoglycerate dehydrogenase (EC 1.1.1.95); 2-oxoglutarate reductase (EC 1.1.1.399). Genes: SER33 (ZYGM_004224, A0A4C2E650)
  (2R)-3-phosphoglycerate + NAD(+) = 3-phosphooxypyruvate + NADH + H(+) [RHEA:12641]
  (R)-2-hydroxyglutarate + NAD(+) = 2-oxoglutarate + NADH + H(+) [RHEA:49612]
Step 2 of 3: phosphoserine transaminase (EC 2.6.1.52). Genes: SER1 (ZYGM_004184, A0A4C2E1B0)
  O-phospho-L-serine + 2-oxoglutarate = 3-phosphooxypyruvate + L-glutamate [RHEA:14329]
  4-(phosphooxy)-L-threonine + 2-oxoglutarate = (R)-3-hydroxy-2-oxo-4-phosphooxybutanoate + L-glutamate [RHEA:16573]

Not placed at a step:
Other members. Genes: SER2 (ZYGM_004948, A0A4C2E4I4)
